Organism: Cellulomonas flavigena DSM 20109. Proteins placed by automatic annotation (unreviewed entries).

Sub-pathway: L-serine from 3-phospho-D-glycerate
Step 1 of 3: phosphoglycerate dehydrogenase (EC 1.1.1.95); 2-oxoglutarate reductase (EC 1.1.1.399). Genes: Cfla_1571 (D5UDR1)
  (2R)-3-phosphoglycerate + NAD(+) = 3-phosphooxypyruvate + NADH + H(+) [RHEA:12641]
  (R)-2-hydroxyglutarate + NAD(+) = 2-oxoglutarate + NADH + H(+) [RHEA:49612]
Step 2 of 3: phosphoserine transaminase (EC 2.6.1.52). Genes: Cfla_0771 (D5UJF8)
  O-phospho-L-serine + 2-oxoglutarate = 3-phosphooxypyruvate + L-glutamate [RHEA:14329]
  4-(phosphooxy)-L-threonine + 2-oxoglutarate = (R)-3-hydroxy-2-oxo-4-phosphooxybutanoate + L-glutamate [RHEA:16573]
Step 3 of 3: phosphoserine phosphatase (EC 3.1.3.3). Genes: Cfla_1689 (D5UEC6)
  O-phospho-L-serine + H2O = L-serine + phosphate [RHEA:21208]
  O-phospho-D-serine + H2O = D-serine + phosphate [RHEA:24873]

Pathway: L-serine biosynthesis (amino-acid biosynthesis) in Cellulomonas flavigena DSM 20109.
